A KEGG organism pathway
Organism: Pongo pygmaeus (Bornean orangutan) (Eukaryotes > Animals > Mammals > Primates)
Projected from a reference pathway through KEGG orthologs, so not all of it need apply to this organism.

## Reaction sequence 1
Step 1: Tetrahydrofolate <=> 5,10-Methylenetetrahydrofolate. 5,10-Methylenetetrahydrofolate + Glycine + H2O <=> Tetrahydrofolate + L-Serine (R00945, EC 2.1.2.1). Catalysed by glycine hydroxymethyltransferase: SHMT2 (129010953), SHMT1 (129018034).
Step 2: 5,10-Methylenetetrahydrofolate <=> 5,10-Methenyltetrahydrofolate. 5,10-Methylenetetrahydrofolate + NADP+ <=> 5,10-Methenyltetrahydrofolate + NADPH (R01220, EC 1.5.1.5). Catalysed by methylenetetrahydrofolate dehydrogenase (NADP+) / methenyltetrahydrofolate cyclohydrolase / formyltetrahydrofolate synthetase: MTHFD1 (129013312). Alternatively: 5,10-Methylenetetrahydrofolate + NAD+ <=> 5,10-Methenyltetrahydrofolate + NADH (R01218, EC 1.5.1.15). Catalysed by methylenetetrahydrofolate dehydrogenase(NAD+) / 5,10-methenyltetrahydrofolate cyclohydrolase: MTHFD2 (129030661), 129033578, MTHFD2L (129034991).
Step 3: 5,10-Methenyltetrahydrofolate <=> 10-Formyltetrahydrofolate. 5,10-Methenyltetrahydrofolate + H2O <=> 10-Formyltetrahydrofolate + H+ (R01655, EC 3.5.4.9). Catalysed by methylenetetrahydrofolate dehydrogenase (NADP+) / methenyltetrahydrofolate cyclohydrolase / formyltetrahydrofolate synthetase: MTHFD1; methylenetetrahydrofolate dehydrogenase(NAD+) / 5,10-methenyltetrahydrofolate cyclohydrolase: MTHFD2, 129033578, MTHFD2L.
Step 4: 10-Formyltetrahydrofolate <=> Tetrahydrofolate. Tetrahydrofolate + Formate + ATP <=> ADP + Orthophosphate + 10-Formyltetrahydrofolate (R00943, EC 6.3.4.3). Catalysed by methylenetetrahydrofolate dehydrogenase (NADP+) / methenyltetrahydrofolate cyclohydrolase / formyltetrahydrofolate synthetase: MTHFD1; monofunctional C1-tetrahydrofolate synthase, mitochondrial: MTHFD1L (129038124).

## Reaction sequence 2
Step 1: L-Methionine => S-Adenosyl-L-methionine. Orthophosphate + Diphosphate + S-Adenosyl-L-methionine <=> ATP + L-Methionine + H2O (R00177, EC 2.5.1.6). Catalysed by S-adenosylmethionine synthetase: MAT2A (129030259), MAT2B (129036359), MAT1A (129045244).
Step 2: S-Adenosyl-L-methionine => S-Adenosyl-L-homocysteine. S-Adenosyl-L-methionine + DNA cytosine <=> S-Adenosyl-L-homocysteine + 5-Methylcytosine in DNA (R04858, EC 2.1.1.37). Catalysed by DNA (cytosine-5)-methyltransferase 1: DNMT1 (129019332); DNA (cytosine-5)-methyltransferase 3: DNMT3A (129030052).
Step 3: S-Adenosyl-L-homocysteine => L-Homocysteine. S-Adenosyl-L-homocysteine + H2O <=> Adenosine + L-Homocysteine (R00192, EC 3.13.2.1). Catalysed by adenosylhomocysteinase: AHCY (129021742), 129031546, AHCYL1 (129039024), AHCYL2 (129041724).
Step 4: L-Serine + L-Homocysteine => L-Cystathionine. L-Serine + L-Homocysteine <=> L-Cystathionine + H2O (R01290, EC 4.2.1.22). Catalysed by cystathionine beta-synthase: CBS (129022620).

## Reaction sequence 3
Step 1: Choline => Betaine aldehyde. Choline + Acceptor <=> Betaine aldehyde + Reduced acceptor (R01025, EC 1.1.99.1). Catalysed by choline dehydrogenase: CHDH (129034248).
Step 2: Betaine aldehyde => Betaine. Betaine aldehyde + NAD+ + H2O <=> Betaine + NADH + 2 H+ (R02565, EC 1.2.1.8). Catalysed by aldehyde dehydrogenase family 7 member A1: ALDH7A1 (129036711), 129037528. Alternatively: Betaine aldehyde + NADP+ + H2O <=> Betaine + NADPH + 2 H+ (R02566, EC 1.2.1.8). Catalysed by aldehyde dehydrogenase family 7 member A1: ALDH7A1, 129037528.

## Reaction sequence 4
Step 1: Betaine => N,N-Dimethylglycine. Betaine + L-Homocysteine <=> N,N-Dimethylglycine + L-Methionine (R02821, EC 2.1.1.5). Catalysed by betaine-homocysteine S-methyltransferase: BHMT (129037511).
Step 2: N,N-Dimethylglycine => Sarcosine. N,N-Dimethylglycine + Tetrahydrofolate + Electron-transferring flavoprotein <=> Sarcosine + 5,10-Methylenetetrahydrofolate + Reduced electron-transferring flavoprotein (R01565, EC 1.5.8.4). Catalysed by dimethylglycine dehydrogenase: DMGDH (129036718).
Step 3: Sarcosine => Glycine. Sarcosine + Tetrahydrofolate + Electron-transferring flavoprotein <=> Glycine + 5,10-Methylenetetrahydrofolate + Reduced electron-transferring flavoprotein (R00611, EC 1.5.8.3). Catalysed by sarcosine dehydrogenase: SARDH (129044476).

## Further reactions
L-Cystathionine => L-Cysteine. L-Cystathionine + H2O <=> L-Cysteine + Ammonia + 2-Oxobutanoate (R01001, EC 4.4.1.1). Catalysed by cystathionine gamma-lyase: CTH (129033836).
5-Methyltetrahydrofolate <=> Tetrahydrofolate. 5-Methyltetrahydrofolate + L-Homocysteine <=> Tetrahydrofolate + L-Methionine (R00946, EC 2.1.1.13). Catalysed by 5-methyltetrahydrofolate--homocysteine methyltransferase: MTR (129023600).
Tetrahydrofolate <=> 5,10-Methylenetetrahydrofolate. [Protein]-S8-aminomethyldihydrolipoyllysine + Tetrahydrofolate <=> Dihydrolipoylprotein + 5,10-Methylenetetrahydrofolate + Ammonia (R04125, EC 2.1.2.10). Catalysed by glycine cleavage system T protein (aminomethyltransferase): AMT (129033346).
5,10-Methylenetetrahydrofolate => 5-Methyltetrahydrofolate. 5-Methyltetrahydrofolate + NADP+ <=> 5,10-Methylenetetrahydrofolate + NADPH + H+ (R01224, EC 1.5.1.53). Catalysed by methylenetetrahydrofolate reductase (NADPH): MTHFR (129007712).
5,10-Methylenetetrahydrofolate <=> Dihydrofolate. dUMP + 5,10-Methylenetetrahydrofolate <=> Dihydrofolate + dTMP (R02101, EC 2.1.1.45). Catalysed by thymidylate synthase: TYMS (129018656).
Dihydrofolate <=> Tetrahydrofolate. Tetrahydrofolate + NAD+ <=> Dihydrofolate + NADH + H+ (R00936, EC 1.5.1.3). Catalysed by dihydrofolate reductase: 129032402, DHFR (129037553).
Dihydrofolate <=> Tetrahydrofolate. Tetrahydrofolate + NADP+ <=> Dihydrofolate + NADPH + H+ (R00939, EC 1.5.1.3). Catalysed by dihydrofolate reductase: 129032402, DHFR.
5,10-Methenyltetrahydrofolate => Folinic acid. Folinic acid <=> 5,10-Methenyltetrahydrofolate + H2O (R02300, EC 2.1.2.10). Catalysed by glycine cleavage system T protein (aminomethyltransferase): AMT.
Folinic acid => 5,10-Methenyltetrahydrofolate. ATP + Folinic acid + H+ <=> ADP + Orthophosphate + 5,10-Methenyltetrahydrofolate (R02301, EC 6.3.3.2). Catalysed by 5-formyltetrahydrofolate cyclo-ligase: MTHFS (129014187).
5,10-Methenyltetrahydrofolate <=> 5-Formiminotetrahydrofolate. 5-Formiminotetrahydrofolate + H+ <=> 5,10-Methenyltetrahydrofolate + Ammonia (R02302, EC 4.3.1.4). Catalysed by glutamate formiminotransferase / formiminotetrahydrofolate cyclodeaminase: FTCD (129022295).
5-Formiminotetrahydrofolate <=> Tetrahydrofolate. 5-Formiminotetrahydrofolate + L-Glutamate <=> Tetrahydrofolate + N-Formimino-L-glutamate (R02287, EC 2.1.2.5). Catalysed by glutamate formiminotransferase / formiminotetrahydrofolate cyclodeaminase: FTCD.
5,10-Methenyltetrahydrofolate => Tetrahydrofolate. 5'-Phosphoribosylglycinamide + 5,10-Methenyltetrahydrofolate + H2O <=> 5'-Phosphoribosyl-N-formylglycinamide + Tetrahydrofolate (R04326, EC 2.1.2.2). Catalysed by phosphoribosylamine--glycine ligase / phosphoribosylglycinamide formyltransferase / phosphoribosylformylglycinamidine cyclo-ligase: GART (129022522).
Folinic acid => Tetrahydrofolate. Folinic acid + L-Glutamate <=> Tetrahydrofolate + N-Formyl-L-glutamate (R03189, EC 2.1.2.5). Catalysed by glutamate formiminotransferase / formiminotetrahydrofolate cyclodeaminase: FTCD.
10-Formyltetrahydrofolate => Tetrahydrofolate. 10-Formyltetrahydrofolate + NADP+ + H2O <=> Tetrahydrofolate + CO2 + NADPH + H+ (R00941, EC 1.5.1.6). Catalysed by formyltetrahydrofolate dehydrogenase: ALDH1L2 (129010291), ALDH1L1 (129032831).
10-Formyltetrahydrofolate <=> Tetrahydrofolate. 10-Formyltetrahydrofolate + 5'-Phosphoribosylglycinamide <=> Tetrahydrofolate + 5'-Phosphoribosyl-N-formylglycinamide (R04325, EC 2.1.2.2). Catalysed by phosphoribosylamine--glycine ligase / phosphoribosylglycinamide formyltransferase / phosphoribosylformylglycinamidine cyclo-ligase: GART.
10-Formyltetrahydrofolate <=> Tetrahydrofolate. 10-Formyltetrahydrofolate + 1-(5'-Phosphoribosyl)-5-amino-4-imidazolecarboxamide <=> Tetrahydrofolate + 1-(5'-Phosphoribosyl)-5-formamido-4-imidazolecarboxamide (R04560, EC 2.1.2.3). Catalysed by phosphoribosylaminoimidazolecarboxamide formyltransferase / IMP cyclohydrolase: ATIC (129031317).
Glycine + S-Adenosyl-L-methionine => Sarcosine + S-Adenosyl-L-homocysteine. S-Adenosyl-L-methionine + Glycine <=> S-Adenosyl-L-homocysteine + Sarcosine (R00367, EC 2.1.1.20). Catalysed by glycine N-methyltransferase: GNMT (129039544).
L-Homocysteine => L-Methionine. S-Methyl-L-methionine + L-Homocysteine <=> 2 L-Methionine (R11063, EC 2.1.1.10). Catalysed by homocysteine S-methyltransferase: BHMT2 (129036719).
Folate => Tetrahydrofolate. Tetrahydrofolate + 2 NAD+ <=> Folate + 2 NADH + 2 H+ (R00937, EC 1.5.1.3). Catalysed by dihydrofolate reductase: 129032402, DHFR.
Folate => Tetrahydrofolate. Tetrahydrofolate + 2 NADP+ <=> Folate + 2 NADPH + 2 H+ (R00940, EC 1.5.1.3). Catalysed by dihydrofolate reductase: 129032402, DHFR.
Folate <=> Dihydrofolate. Dihydrofolate + NAD+ <=> Folate + NADH + H+ (R02235, EC 1.5.1.3). Catalysed by dihydrofolate reductase: 129032402, DHFR.
Folate <=> Dihydrofolate. Dihydrofolate + NADP+ <=> Folate + NADPH + H+ (R02236, EC 1.5.1.3). Catalysed by dihydrofolate reductase: 129032402, DHFR.

## Other genes on the map
GLDC (129044493): (RefSeq) glycine dehydrogenase (decarboxylating), mitochondrial [K00281; EC 1.4.4.2]
134739415: LOW QUALITY PROTEIN: glycine dehydrogenase (decarboxylating), mitochondrial-like [K00281; EC 1.4.4.2]
DLD (129040177): (RefSeq) dihydrolipoyl dehydrogenase, mitochondrial [K00382; EC 1.8.1.4]
GCSH (129015011): glycine cleavage system H protein [K02437]

This pathway is One carbon pool by folate - Pongo pygmaeus (Bornean orangutan).
KEGG pathway ppyg00670
Class: Metabolism > Metabolism of cofactors and vitamins

## Modules complete in this genome
Methionine degradation (M00035)
C1-unit interconversion, eukaryotes (M00141)
Cysteine biosynthesis, homocysteine + serine => cysteine (M00338)
Betaine biosynthesis, choline => betaine (M00555)
Glycine cleavage system (M00621)
Betaine metabolism, animals, betaine => glycine (M00974)
